superpathway of geranylgeranyldiphosphate biosynthesis I (via mevalonate)

Organism: Solanum pennellii
Source: SpennelliiCyc enzyme list, placed on PMN pathways by enzyme name (computationally predicted pathway/genome database)

Reactions in order:
[trans, trans-farnesyl diphosphate biosynthesis]
1. prenyl diphosphate <=> 3-methylbut-3-en-1-yl diphosphate (EC 5.3.3.2; IPPISOM-RXN)
   enzyme: isopentenyl-diphosphate Delta-isomerase, encoded by Sopen08g024020, Sopen04g025300, Sopen05g034170
2. prenyl diphosphate + 3-methylbut-3-en-1-yl diphosphate => geranyl diphosphate + diphosphate (EC 2.5.1.1; GPPSYN-RXN)
   enzyme: geranyl diphosphate synthase, encoded by Sopen07g032860, Sopen08g008630, Sopen02g030400, Sopen02g030410, Sopen09g003690
3. geranyl diphosphate + 3-methylbut-3-en-1-yl diphosphate => (2E,6E)-farnesyl diphosphate + diphosphate (EC 2.5.1.10; FPPSYN-RXN)
   enzyme: farnesyl diphosphate synthase, encoded by Sopen02g030400, Sopen02g030410, Sopen09g003690, Sopen10g001780, Sopen10g001800, Sopen10g015060, Sopen12g007740
   follows step 1
[geranylgeranyl diphosphate biosynthesis]
4. (2E,6E)-farnesyl diphosphate + 3-methylbut-3-en-1-yl diphosphate => geranylgeranyl diphosphate + diphosphate (EC 2.5.1.29; FARNESYLTRANSTRANSFERASE-RXN)
   enzyme: geranylgeranyl diphosphate synthase, encoded by Sopen07g030260, Sopen02g030390, Sopen02g030400, Sopen02g030410, Sopen09g003690, Sopen04g033540, Sopen11g006020
[mevalonate pathway I]
5. 2 acetyl-CoA <=> acetoacetyl-CoA + coenzyme A (EC 2.3.1.16, 2.3.1.9; ACETYL-COA-ACETYLTRANSFER-RXN)
   enzyme: acetyl-CoA acetyltransferase, encoded by Sopen07g023890, Sopen04g007120, Sopen05g014220
6. acetoacetyl-CoA + H2O + acetyl-CoA => H+ + coenzyme A + (S)-3-hydroxy-3-methylglutaryl-CoA (EC 2.3.3.10; HYDROXYMETHYLGLUTARYL-COA-SYNTHASE-RXN)
   enzyme: hydroxymethyl glutaryl-CoA synthase, encoded by Sopen12g029040, Sopen08g003720, Sopen08g028520, Sopen08g028530
7. 2 H+ + 2 NADPH + (S)-3-hydroxy-3-methylglutaryl-CoA <=> 2 NADP+ + coenzyme A + (R)-mevalonate (EC 1.1.1.34; 1.1.1.34-RXN)
   enzyme: hydroxymethylglutaryl-CoA reductase, encoded by Sopen02g012160, Sopen02g026920, Sopen03g005860, Sopen03g005870, Sopen09g023300, Sopen03g024160
8. (R)-mevalonate + ATP <=> H+ + (R)-5-phosphomevalonate + ADP (EC 2.7.1.36; MEVALONATE-KINASE-RXN)
   enzyme: mevalonate kinase, encoded by Sopen01g042380
9. (R)-5-phosphomevalonate + ATP <=> (R)-mevalonate diphosphate + ADP (EC 2.7.4.2; PHOSPHOMEVALONATE-KINASE-RXN)
   enzyme: phosphomevalonate kinase, encoded by Sopen08g024780, Sopen06g021710
10. (R)-mevalonate diphosphate + ATP => phosphate + CO2 + 3-methylbut-3-en-1-yl diphosphate + ADP (EC 4.1.1.33; DIPHOSPHOMEVALONTE-DECARBOXYLASE-RXN)
   enzyme: diphosphomevalonate decarboxylase, encoded by Sopen04g004800, Sopen11g002940

Genes (34): Sopen08g024020, Sopen04g025300, Sopen05g034170, Sopen07g032860, Sopen08g008630, Sopen02g030400, Sopen02g030410, Sopen09g003690, Sopen10g001780, Sopen10g001800, Sopen10g015060, Sopen12g007740, Sopen07g030260, Sopen02g030390, Sopen04g033540, Sopen11g006020, Sopen07g023890, Sopen04g007120, Sopen05g014220, Sopen12g029040, Sopen08g003720, Sopen08g028520, Sopen08g028530, Sopen02g012160, Sopen02g026920, Sopen03g005860, Sopen03g005870, Sopen09g023300, Sopen03g024160, Sopen01g042380, Sopen08g024780, Sopen06g021710, Sopen04g004800, Sopen11g002940

Identifier: PWY-5910
Synonyms: GGPP biosynthesis
Pathway class: Diterpenoid Biosynthesis; Geranylgeranyl Diphosphate Biosynthesis
Sub-pathways: geranylgeranyl diphosphate biosynthesis; trans, trans-farnesyl diphosphate biosynthesis; mevalonate pathway I
Linked pathways: geranylgeranyl diphosphate -> geranylgeranyl diphosphate + a protein that ends with a CaaL sequence => a geranylgeranylated protein that ends with a CaaL sequence + diphosphate -> geranylgeranyl diphosphate + a protein that ends with a CaaL sequence => a geranylgeranylated protein that ends with a CaaL sequence + diphosphate
Evidence in the reference record: computational

Summary (from the reference record of this pathway):
Geranylgeranyl diphosphate (also known as geranylgeranyl pyrophosphate, or GGPP) is a crucial compound involved in the biosynthesis of a number of classes of metabolites and geranylgeranyl diphosphate is also used in posttranslational modifications of proteins (geranylgeranylation) which is important for membrane adhesion as well as the function of some proteins [PMID 11500541, 16183844]. In Arabidopsis, GGPP can be made in the cytosol, via mevalonate (depicted in this pathway), or in the plastid, via MEP, (shown in superpathway of geranylgeranyl diphosphate biosynthesis II (via MEP)). The GGPP made in these different locations has different fates. In plants, cytosolic GGPP is mainly used in the geranylgeranylation of proteins [PMID 12427975]. The GGPP synthesized in the plastids is an intermediate in the biosynthesis of essentail compounds such as chlorophylls, carotenoids, tocopherols, plastoquinones, and gibberellins [PMID 12427975], as well as a variety of secondary metabolites. GGPP may be synthesized from (2E,6E)-farnesyl diphosphate either by dedicated enzymes, such as the farnesyltranstransferase of Saccharomyces cerevisiae S288C, or by the action of polyprenyl transferases such as the solanesyl diphosphate synthase from Rhodobacter capsulatus or octaprenyl diphosphate synthase from Escherichia coli K12. It should be noted that the building blocks for (2E,6E)-farnesyl diphosphate are synthesized in different organisms by different pathways. While most eukaryotes and some bacteria use the mevalonate pathway I, most bacteria, as well as green algae utilize the methylerythritol phosphate pathway I (as described in the two superpathways superpathway of geranylgeranyldiphosphate biosynthesis I (via mevalonate) and superpathway of geranylgeranyl diphosphate biosynthesis II (via MEP)).
